DUMP biosynthesis in Rubripirellula tenax

Class: Pyrimidine metabolism. Proteins placed by automatic annotation (unreviewed entries).

Sub-pathway: dUMP from dCTP (dUTP route)
Step 1 of 2: dCTP deaminase (EC 3.5.4.13). Genes: dcd (Poly51_61030, A0A5C6EAM3)
  dCTP + H2O + H(+) = dUTP + NH4(+) [RHEA:22680]
